EMBL GEMs Sporocytophaga myxococcoides DSM 11118: genome-scale metabolic model of Sporocytophaga myxococcoides DSM 11118
Built automatically with CarveMe from the RefSeq genome (Machado et al. 2018, PMID 30192979).

The model has 1531 reactions, 1143 metabolites and 688 genes. Metabolites by compartment: cytosol 820, periplasm 169, extracellular space 154.
The model file names no subsystems; reactions are grouped by the subsystem or pathway that their identifiers have in BiGG, VMH, KEGG or MetaCyc, so a group may be only a fragment of its pathway.

Subsystems (reactions, genes):
- Exchange and demand reactions: 155, 0
- Cofactor and Prosthetic Group Biosynthesis: 116, 103
- Cell Envelope Biosynthesis: 110, 49
- Glycerophospholipid metabolism: 97, 13
- Transport, Inner Membrane: 87, 25
- Nucleotide Salvage Pathway: 78, 49
- Lipopolysaccharide Biosynthesis / Recycling: 73, 28
- Transport, Outer Membrane Porin: 60, 6
- Alternate Carbon Metabolism: 57, 54
- Transport: 50, 32
- Membrane Lipid Metabolism: 50, 25
- Murein Recycling: 31, 15
- Transport, extracellular: 28, 19
- Transport, Outer Membrane: 23, 9
- Methionine Metabolism: 23, 20
- Purine and Pyrimidine Biosynthesis: 22, 20
- Tyrosine, Tryptophan, and Phenylalanine Metabolism: 22, 23
- Glycolysis / Gluconeogenesis: 21, 28
- Arginine and proline metabolism: 17, 15
- Lysine metabolism: 16, 9
- Valine, leucine, and isoleucine metabolism: 16, 15
- Inorganic Ion Transport and Metabolism: 15, 11
- Reactions with no subsystem: 15, 11
- Histidine metabolism: 13, 13
- Murein Biosynthesis: 12, 9
- Cysteine Metabolism: 12, 20
- Nitrogen metabolism: 12, 8
- Threonine and Lysine Metabolism: 12, 14
- Oxidative Phosphorylation: 12, 19
- Citric Acid Cycle: 11, 15
- PHAs Metabolism: 10, 1
- Membrane Metabolism: 10, 3
- Folate Metabolism: 10, 9
- Glycine and Serine Metabolism: 10, 11
- Mannan Metabolism: 9, 3
- Amino acids and related molecules: 9, 5
- Pentose phosphate pathway: 8, 7
- Pyruvate metabolism: 7, 3
- Alanine and Aspartate Metabolism: 7, 11
- Glutamate metabolism: 7, 8
- 4 hydroxyphenylacetate catabolism: 6, 2
- Lipids: 6, 5
- Amino Acid Metabolism: 6, 4
- Fatty acid activation: 6, 2
- Xylan Metabolism: 6, 2
- Carbohydrates and related molecules: 5, 2
- Valine, leucine and isoleucine degradation: 5, 2
- Glucan Metabolism: 5, 3
- Vitamins and Cofactor Biosynthesis: 5, 3
- Anaplerotic Reactions: 5, 6
- Lysine biosynthesis: 4, 3
- Nucleotide Metabolism: 4, 4
- Coenzymes and prosthetic groups: 4, 3
- Methylglyoxal Metabolism: 4, 7
- Aromatic Compounds Degradation, B Ketoadipate pathway: 4, 2
- Aromatic Acid Breakdown: 3, 2
- Galactose metabolism: 3, 2
- Fatty Acid Degradation: 3, 4
- Riboflavin metabolism: 3, 4
- Butanoate metabolism: 3, 4
- TCA cycle: 3, 6
- Pyrimidine metabolism: 3, 2
- Central Metabolism: 3, 5
- Glyoxylate and dicarboxylate metabolism: 3, 2
- Glycine, serine, alanine, and threonine metabolism: 3, 2
- NAD Metabolism: 3, 3
- Aromatic Compound degradation: 3, 1
- Nucleotides: 2, 3
- Glycerolipid metabolism: 2, 3
- Redox Metabolism: 2, 4
- Tryptophan metabolism: 2, 3
- Starch and sucrose metabolism: 2, 2
- Putative Transporters: 2, 1
- Membrane bioenergetics: 2, 1
- Folate biosynthesis: 2, 2
- Energy Metabolism: 2, 3
- Glyoxylate Metabolism: 2, 2
- Terpenoid backbone biosynthesis: 2, 2
- Laminarine Metabolism: 2, 2
- Biomass and maintenance functions: 2, 3
- Gluconeogenesis: 2, 1
- Respiration: 2, 2
- Pentose and glucuronate interconversions: 2, 1
- Sulfur metabolism: 2, 2
- Ubiquinone and other terpenoid-quinone biosynthesis: 1, 1
- Aminosugars metabolism: 1, 0
- Carbohydrate Metabolism: 1, 0
- Pyruvate Met: 1, 1
- IMP Biosynthesis: 1, 2
- Purine metabolism: 1, 0
- Phenylalanine, tyrosine and tryptophan biosynthesis: 1, 2
- Transport, ABC system: 1, 0
- Alternate Carbon and Nitrogen source, Amines and Polyamines Metabolism: 1, 1
- Other Amino Acid Metabolism: 1, 1
- UTP/CTP de novo Synthesis: 1, 1
- Tetrahydrobiopterin: 1, 1
- Cellulose Metabolism: 1, 1
- Fatty Acid Metabolism: 1, 0
- Glycine, serine and threonine metabolism: 1, 0
- One carbon pool by folate: 1, 2
- Glutathione metabolism: 1, 2
- Tyrosine metabolism: 1, 1
- Citrate cycle (TCA cycle): 1, 1
- Respiratory chain: 1, 1
- Fructose and mannose metabolism: 1, 1
- 1 2 Propanediol Catabolism: 1, 0
- Other: 1, 0
- Nitrite metabolism: 1, 1
- Arabinogalactan biosynthesis: 1, 1
- Homogentisate Pathway: 1, 1
- Propanoate metabolism: 1, 2
- Nucleotides and nucleic acids: 1, 1
- Vitamin B6 metabolism: 1, 2
- Pyridoxine Metabolism: 1, 1
- Alternate Carbon source: 1, 0
- Lipopolysaccharide biosynthesis: 1, 1
- Cofactor and Prosthetic Group Metabolism: 1, 7

Biomass reaction Biomass reaction: 0.000215957 10-Formyltetrahydrofolate + 0.497466 L-Alanine + 0.000215957 S-Adenosyl-L-methionine + 0.286451 L-Arginine + 0.233442 L-Asparagine + 0.233442 L-Aspartate + 52.4155 ATP + 0.00504062 Calcium + 0.00504062 Chloride + 0.000557809 Coenzyme A + 9.68419e-05 Co2+ + 0.129292 CTP + 0.000686609 Cu2+ + 0.0886878 L-Cysteine + 0.0253397 DATP + 0.0261638 DCTP + 0.0261638 DGTP + 0.0253397 DTTP + 0.000215957 Flavin adenine dinucleotide oxidized + 0.00650293 Fe2+ + 0.00756142 Fe3+ + 0.254849 L-Glutamine + 0.254849 L-Glutamate + 0.59329 Glycine + 0.208303 GTP + 47.0666 H2O + 0.0917461 L-Histidine + 0.281354 L-Isoleucine + 0.189029 Potassium + 0.436303 L-Leucine + 0.332324 L-Lysine + 0.148832 L-Methionine + 0.00840103 Magnesium + 0.000215957 5,10-Methylenetetrahydrofolate + 0.000669178 Mn2+ + 9.68419e-05 Menaquinol 8 + 0.00177318 Nicotinamide adenine dinucleotide + 0.000432883 Nicotinamide adenine dinucleotide phosphate + 0.179414 L-Phenylalanine + 0.214074 L-Proline + 0.000215957 Pyridoxal 5'-phosphate + 0.000215957 Riboflavin + 0.208977 L-Serine + 0.004201 Sulfate + 0.000215957 5,6,7,8-Tetrahydrofolate + 0.000215957 Thiamine diphosphate + 0.245675 L-Threonine + 0.0550478 L-Tryptophan + 0.133541 L-Tyrosine + 0.0968419 Undecaprenyl-diphospho-N-acetylmuramoyl-(N-acetylglucosamine)-L-ala-D-glu-meso-2,6-diaminopimeloyl-D-ala-D-ala + 0.139553 UTP + 0.409798 L-Valine + 0.000330231 Zinc => 52.2462 ADP + 52.2462 H+ + 52.242 Phosphate + 0.749462 Diphosphate